Mycolic acid biosynthesis - Dechloromonas aromatica
KEGG pathway dar00074
Organism: Dechloromonas aromatica (Prokaryotes > Bacteria > Betaproteobacteria > Dechloromonas)
Derived from the reference map by orthology, which does not show that the pathway is active here.
Class: Metabolism > Lipid metabolism

[Reactions]
  Malonyl-CoA + Acyl-carrier protein => Malonyl-[acyl-carrier protein]. Malonyl-CoA + Acyl-carrier protein <=> CoA + Malonyl-[acyl-carrier protein] (R01626, EC 2.3.1.39). Catalysed by [acyl-carrier-protein] S-malonyltransferase: Daro_2016, Daro_4014.
  Apo-[acyl-carrier protein] => Acyl-carrier protein. CoA + Apo-[acyl-carrier protein] <=> Adenosine 3',5'-bisphosphate + Acyl-carrier protein (R01625, EC 2.7.8.7). Catalysed by holo-[acyl-carrier protein] synthase: Daro_2033.

[Other genes on the map]
  Daro_1173: Phosphopantetheine-binding protein [K02078]
  Daro_1945: putative acyl-carrier-protein [K02078]
  Daro_2018: Acyl carrier protein (ACP) [K02078]
  Daro_2373: acyl carrier protein [K02078]
  Daro_2433: conserved hypothetical protein [K02078]
  Daro_4169: Phosphopantetheine-binding protein [K02078]
  Daro_4171: acyl carrier protein [K02078]
